Purine and Pyrimidine Biosynthesis in Clostridium lundense DSM 17049
Subsystem of EMBL GEMs Clostridium lundense DSM 17049, a genome-scale metabolic model of Clostridium lundense DSM 17049. It holds 23 reactions and 26 genes.
The model file names no subsystems; reactions are grouped by the subsystem or pathway that their identifiers have in BiGG, VMH, KEGG or MetaCyc, so a group may be only a fragment of its pathway.

- L-Aspartate + GTP + IMP => N6-(1,2-Dicarboxyethyl)-AMP + GDP + 2 H+ + Phosphate in the cytosol. Adenylosuccinate synthase (EC 6.3.4.4), encoded by WP_027626093.1.
- N6-(1,2-Dicarboxyethyl)-AMP <=> AMP + Fumarate in the cytosol. Adenylsuccinate lyase (EC 4.3.2.2), encoded by WP_027623492.1.
- (S)-2-[5-Amino-1-(5-phospho-D-ribosyl)imidazole-4-carboxamido]succinate <=> 5-Amino-1-(5-Phospho-D-ribosyl)imidazole-4-carboxamide + Fumarate in the cytosol. Adenylosuccinate lyase (EC 4.3.2.2), encoded by WP_027623492.1.
- 10-Formyltetrahydrofolate + 5-Amino-1-(5-Phospho-D-ribosyl)imidazole-4-carboxamide <=> 5-Formamido-1-(5-phospho-D-ribosyl)imidazole-4-carboxamide + 5,6,7,8-Tetrahydrofolate in the cytosol. Phosphoribosylaminoimidazolecarboxamide formyltransferase (EC 2.1.2.3), encoded by WP_027625248.1.
- H2O + IMP <=> 5-Formamido-1-(5-phospho-D-ribosyl)imidazole-4-carboxamide in the cytosol. IMP cyclohydrolase (EC 3.5.4.10), encoded by WP_027625248.1.
- 10-Formyltetrahydrofolate + N1-(5-Phospho-D-ribosyl)glycinamide <=> N2-Formyl-N1-(5-phospho-D-ribosyl)glycinamide + H+ + 5,6,7,8-Tetrahydrofolate in the cytosol. Phosphoribosylglycinamide formyltransferase (EC 2.1.2.2), encoded by WP_027625247.1.
- ATP + N2-Formyl-N1-(5-phospho-D-ribosyl)glycinamide + L-Glutamine + H2O => ADP + 2-(Formamido)-N1-(5-phospho-D-ribosyl)acetamidine + L-Glutamate + H+ + Phosphate in the cytosol. Phosphoribosylformylglycinamidine synthase (EC 6.3.5.3), encoded by WP_027623279.1.
- ATP + 2-(Formamido)-N1-(5-phospho-D-ribosyl)acetamidine => ADP + 5-amino-1-(5-phospho-D-ribosyl)imidazole + 2 H+ + Phosphate in the cytosol. Phosphoribosylaminoimidazole synthase (EC 6.3.3.1), encoded by WP_027625246.1.
- 5-amino-1-(5-phospho-D-ribosyl)imidazole + ATP + Bicarbonate => 5-phosphoribosyl-5-carboxyaminoimidazole + ADP + H+ + Phosphate in the cytosol. Phosphoribosylaminoimidazole carboxylase (EC 6.3.4.18), encoded by WP_027623629.1.
- 5-amino-1-(5-phospho-D-ribosyl)imidazole-4-carboxylate <=> 5-phosphoribosyl-5-carboxyaminoimidazole in the cytosol. Phosphoribosylaminoimidazole carboxylase (mutase rxn) (EC 5.4.99.18), encoded by WP_027623629.1.
- L-Aspartate + Carbamoyl phosphate => N-Carbamoyl-L-aspartate + H+ + Phosphate in the cytosol. Aspartate carbamoyltransferase (EC 2.1.3.2), encoded by WP_027626759.1 and WP_084284850.1.
- (S)-Dihydroorotate + H2O <=> N-Carbamoyl-L-aspartate + H+ in the cytosol. Dihydroorotase (EC 3.5.2.3), encoded by WP_027626760.1.
- ATP + L-Glutamine + H2O + UTP => ADP + CTP + L-Glutamate + 2 H+ + Phosphate in the cytosol. CTP synthase (glutamine) (EC 6.3.4.2), encoded by WP_027623654.1.
- (S)-Dihydroorotate + Menaquinone 8 => Menaquinol 8 + Orotate in the cytosol. Dihydroorotic acid (menaquinone-8), encoded by WP_027626762.1 and WP_027626763.1.
- Orotidine 5'-phosphate + Diphosphate <=> Orotate + 5-Phospho-alpha-D-ribose 1-diphosphate in the cytosol. Orotate phosphoribosyltransferase (EC 2.4.2.10), encoded by WP_027626764.1.
- L-Glutamine + H2O + 5-Phospho-alpha-D-ribose 1-diphosphate => L-Glutamate + Diphosphate + 5-Phospho-beta-D-ribosylamine in the cytosol. Glutamine phosphoribosyldiphosphate amidotransferase (EC 2.4.2.14), encoded by WP_027625245.1.
- ATP + Glycine + 5-Phospho-beta-D-ribosylamine <=> ADP + N1-(5-Phospho-D-ribosyl)glycinamide + H+ + Phosphate in the cytosol. Phosphoribosylglycinamide synthase (EC 6.3.4.13), encoded by WP_027625249.1.
- (S)-Dihydroorotate + O2 => Hydrogen peroxide + Orotate in the cytosol. Dihydoorotic acid dehydrogenase  irreversible (EC 1.3.99.11), encoded by WP_027625363.1 and WP_027625563.1.
- H2O + IMP + NAD+ => H+ + NADH + Xanthosine 5'-phosphate in the cytosol. IMP dehydrogenase (EC 1.1.1.205), encoded by WP_027623173.1 or WP_027623721.1 or WP_027626700.1.
- ATP + L-Glutamine + H2O + Xanthosine 5'-phosphate => AMP + L-Glutamate + GMP + 2 H+ + Diphosphate in the cytosol. GMP synthase (EC 6.3.5.2), encoded by WP_027626701.1.
- DATP + GMP <=> DADP + GDP in the cytosol. Guanylate kinase  GMPdATP (EC 2.7.4.8), encoded by WP_027623404.1.
- H+ + Orotidine 5'-phosphate => CO2 + UMP in the cytosol. Orotidine-5'-phosphate decarboxylase (EC 4.1.1.23), encoded by WP_027626761.1.
- 5-amino-1-(5-phospho-D-ribosyl)imidazole-4-carboxylate + L-Aspartate + ATP => (S)-2-[5-Amino-1-(5-phospho-D-ribosyl)imidazole-4-carboxamido]succinate + ADP + H+ + Phosphate in the cytosol. Phosphoribosylaminoimidazolesuccinocarboxamide synthase (EC 6.3.2.6), encoded by WP_027625244.1 or WP_027625279.1.